D-alanine biosynthesis in Basilea psittacipulmonis DSM 24701

Class: Amino-acid biosynthesis. Proteins placed by automatic annotation (unreviewed entries).

Sub-pathway: D-alanine from L-alanine
Step 1 of 1: alanine racemase (EC 5.1.1.1). Genes: IX83_05210 (A0A077DD80)
  L-alanine = D-alanine [RHEA:20249]
